Sulfate assimilation in Salvator merianae

Class: Sulfur metabolism. Proteins placed by automatic annotation (unreviewed entries).

Other members. Genes: ENSSMRG00000014642.1 (A0A8D0C942), ENSSMRG00000012865.1 (A0A8D0DN82)
